# Prkag1
Organism: Mus musculus (translated from human by orthology)
Modification: phosphorylation
Protein name: 5'-AMP-activated protein kinase subunit gamma-1

Substrates and sites (the sources may list a subunit or partner of the modifying enzyme):
Acaca: Ser79 [HPRD, KEA, PhosphoSite, SIGNOR; PMID 18212344, 18669648, 18707149, 18767875, 19651622, 20068231, 20166139, 2900138, 7907095, 11052978, 12015362, 29899443]
Acss2: Ser659 [SIGNOR; PMID 28820290]
Aldh2: Thr358 [SIGNOR; PMID 30375985]
Amotl1: Ser804 [PhosphoSite, SIGNOR; PMID 25373897]
Armc10: Ser43 [PhosphoSite, SIGNOR; PMID 30631047]
Atg9a: Ser761 [PhosphoSite, SIGNOR; PMID 25266655]
Baiap2: Ser366 [SIGNOR; PMID 19933840, 22137581]; Ser367 [SIGNOR; PMID 19933840, 22137581]
Ccny: Ser326 [SIGNOR; PMID 32723157]
Cdc27: Ser380 [SIGNOR; PMID 22137581]
Cftr: Ser732 [HPRD, PhosphoSite, SIGNOR, phosphoELM; PMID 19095655]; Ser763 [SIGNOR; PMID 19095655]
Crtc2: Ser170 [SIGNOR; PMID 21892142]; Ser171 [PhosphoSite, SIGNOR; PMID 20577053]
Cry1: Ser71 [SIGNOR; PMID 19833968, 21892142]; Ser280 [SIGNOR; PMID 19833968]
Csnk1e: Ser389 [HPRD, KEA, PhosphoSite, SIGNOR, phosphoELM; PMID 17525164]
Ctbp1: Ser158 [SIGNOR; PMID 23291169]
Dnmt1: Ser717 [PhosphoSite, SIGNOR; PMID 28143904]
Eef2k: Ser397 [SIGNOR; PMID 22669845]
Epm2a: Ser25 [PhosphoSite, SIGNOR; PMID 21728993]
Fh: Ser75 [PhosphoSite, SIGNOR, Sparser; PMID 28628081, 29930302]
Foxo3: Ser401 [SIGNOR; PMID 17711846]; Ser412 [PhosphoSite, SIGNOR; PMID 17711846, 22848740]; Ser589 [SIGNOR; PMID 17711846]
Gapdh: Ser123 [SIGNOR; PMID 26626483]
Gbf1: Thr1337 [HPRD, PhosphoSite, SIGNOR, Sparser; PMID 18063581, 24728583]
Gys1: Ser8 [SIGNOR; PMID 22233421]
Gys2: Ser8 [SIGNOR; PMID 22233421]
Hdac5: Ser250 [SIGNOR; PMID 21892142]; Ser488 [SIGNOR; PMID 21892142]
Hdac7: Ser155 [SIGNOR; PMID 21892142]; Ser178 [SIGNOR; PMID 21892142]; Ser344 [SIGNOR; PMID 21892142]
Hipk2: Thr119 [SIGNOR; PMID 23871434]; Ser121 [PhosphoSite, SIGNOR; PMID 23871434]
Hnf4a: Ser303 [SIGNOR; PMID 12740371]
Kcna5: Ser561 [SIGNOR; PMID 30279167]
Klc2: Ser575 [HPRD, PhosphoSite, SIGNOR, phosphoELM; PMID 21725060]; Ser579 [HPRD, PhosphoSite, SIGNOR, phosphoELM; PMID 21725060]
Kpna2: Ser105 [SIGNOR; PMID 15342649]
Lipe: Ser559 [SIGNOR; PMID 9636039]
Mapt: Ser188 [SIGNOR; PMID 21204788]; Thr523 [PhosphoSite, SIGNOR; PMID 21204788]; Ser554 [PhosphoSite, REACH, SIGNOR, Sparser; PMID 23583109, 28410655, 21204788]
Mcu: Ser56 [SIGNOR; PMID 30858581]; Ser59 [SIGNOR; PMID 30858581]
Mff: Ser129 [SIGNOR; PMID 26816379]; Ser130 [SIGNOR; PMID 26816379]; Ser146 [PhosphoSite, SIGNOR, Sparser; PMID 26816379, 32714603]; Ser147 [PhosphoSite, SIGNOR, Sparser; PMID 26816379, 32714603]
Mtor: Ser1261 [SIGNOR; PMID 31186373]
Nos3: Thr494 [SIGNOR; PMID 24379783]; Ser1176 [HPRD, KEA, PhosphoSite, REACH, SIGNOR, phosphoELM; PMID 10376603, 11696579, 12446767, 12791703, 16043647, 16126727, 11729179, 18303014, 21597006]
Nr2c2: Ser351 [PhosphoSite, SIGNOR; PMID 21478464]
Pak2: Ser20 [PhosphoSite, SIGNOR; PMID 22137581]
Paqr3: Thr32 [PhosphoSite, SIGNOR; PMID 26834238]
Pdha1: Ser295 [PhosphoSite, SIGNOR; PMID 33022274]; Ser314 [PhosphoSite, SIGNOR; PMID 33022274]
Pfkfb2: Ser469 [HPRD, KEA, PhosphoSite, SIGNOR, phosphoELM; PMID 12853467, 17924679, 18669648, 18767875, 19413330, 19651622, 20068231, 1322130, 11069105, 20640476]
Pfkfb3: Ser461 [HPRD, KEA, PhosphoSite, SIGNOR, phosphoELM; PMID 12065600, 9836440]
Pikfyve: Ser307 [PhosphoSite, SIGNOR; PMID 23905686]; Ser318 [PhosphoSite, SIGNOR; PMID 23905686]
Ppargc1a: Thr180 [SIGNOR; PMID 17609368, 20640476]; Ser540 [SIGNOR; PMID 17609368, 20640476]
Ppp1r12c: Ser452 [HPRD, PhosphoSite, SIGNOR; PMID 22137581]; Ser454 [HPRD, PhosphoSite, SIGNOR; PMID 22137581]
Ppp1r3c: Ser33 [PhosphoSite, SIGNOR; PMID 19171932]
Prps1: Ser180 [PhosphoSite, SIGNOR; PMID 29074724]
Prps2: Ser180 [SIGNOR; PMID 29074724]
Raf1: Ser259 [KEA, PhosphoSite, SIGNOR; PMID 10576742, 11971957, 11997508, 12801936]; Ser621 [HPRD, KEA, PhosphoSite, SIGNOR, phosphoELM; PMID 11971957, 19007248, 19651622, 20068231, 20166139, 9091312, 9710607]
Rb1: Ser804 [PhosphoSite, SIGNOR; PMID 19217427]
Rbbp7: Ser314 [SIGNOR; PMID 28143904]
Rptor: Ser722 [PhosphoSite, SIGNOR; PMID 18439900]
Rrn3: Ser635 [PhosphoSite, SIGNOR; PMID 19815529]
Sirt7: Thr154 [PhosphoSite, SIGNOR; PMID 27511885]
Slc12a2: Ser74 [PhosphoSite, SIGNOR; PMID 24702155]
Slc9a3: Ser550 [SIGNOR; PMID 38047302]
Srebf1: Ser396 [SIGNOR, Sparser; PMID 21459323, 23825667]
Tbc1d1: Ser231 [PhosphoSite, SIGNOR, Sparser; PMID 17995453, 27826658]; Ser237 [PhosphoSite, SIGNOR, Sparser; PMID 17995453, 27826658]
Tp53: Ser18 [PhosphoSite, REACH, RLIMS-P, SIGNOR; PMID 15866171, 23476055, 23589839]
Trp53: Ser18 [PhosphoSite, REACH, RLIMS-P, SIGNOR; PMID 15866171, 23476055, 23589839]
Tsc2: Ser1388 [PhosphoSite, REACH, SIGNOR; PMID 16959574, 30250195]
Txnip: Ser309 [PhosphoSite, SIGNOR; PMID 23453806]
Ulk1: Ser317 [PhosphoSite, SIGNOR, Sparser; PMID 19584320, 21205641, 27325266, 28295473]; Ser555 [PhosphoSite, RLIMS-P, SIGNOR, Sparser; PMID 19584320, 21205641, 25980607, 32168879]; Ser637 [HPRD, PhosphoSite, SIGNOR, phosphoELM; PMID 19584320, 21205641]
Vasp: Thr274 [HPRD, PhosphoSite, SIGNOR, Sparser, phosphoELM; PMID 17082196, 20191567]; Ser317 [SIGNOR; PMID 21945940]
Yap1: Ser79 [PhosphoSite, SIGNOR, Sparser; PMID 29366442, 32271880, 25751140]; Ser94 [PhosphoSite, SIGNOR, Sparser; PMID 29366442, 32271880, 25751140]
Ybx2: Thr116 [SIGNOR; PMID 37860762]